Pathway: Carbon fixation in photosynthetic organisms - Borrelia maritima
KEGG pathway bmat00710
Organism: Borrelia maritima (Prokaryotes > Bacteria > Spirochaetota > Borreliella)
Projected from a reference pathway through KEGG orthologs, so not all of it need apply to this organism.
Only part of this genome's gene assignments is listed here.
Class: Metabolism > Energy metabolism

Reactions
* 3-Phospho-D-glyceroyl phosphate => D-Glyceraldehyde 3-phosphate. D-Glyceraldehyde 3-phosphate + Orthophosphate + NAD+ <=> 3-Phospho-D-glyceroyl phosphate + NADH + H+ (R01061, EC 1.2.1.12). Catalysed by glyceraldehyde 3-phosphate dehydrogenase (phosphorylating): gap (DB723_00275).
* D-Glyceraldehyde 3-phosphate <=> Glycerone phosphate (R01015, EC 5.3.1.1). Catalysed by triosephosphate isomerase (TIM): DB723_00265.
* D-Glyceraldehyde 3-phosphate + Glycerone phosphate => D-Fructose 1,6-bisphosphate. D-Fructose 1,6-bisphosphate <=> Glycerone phosphate + D-Glyceraldehyde 3-phosphate (R01068, EC 4.1.2.13). Catalysed by fructose-bisphosphate aldolase, class II: fbaA (DB723_02205).
* D-Erythrose 4-phosphate + Glycerone phosphate => Sedoheptulose 1,7-bisphosphate. Sedoheptulose 1,7-bisphosphate <=> Glycerone phosphate + D-Erythrose 4-phosphate (R01829, EC 4.1.2.13). Catalysed by fructose-bisphosphate aldolase, class II: fbaA.
* D-Ribose 5-phosphate <=> D-Ribulose 5-phosphate (R01056, EC 5.3.1.6). Catalysed by ribose 5-phosphate isomerase A: rpiA (DB723_03310).
